Organism: Triticum turgidum
Source: MapMan bin assignment (PLAZA 5.0)

Genes assigned to this bin (2):
- TRITD7Av1G140400
- TRITD7Bv1G104180

MapMan bin: Cell wall organisation > cell wall proteins > hydroxyproline-rich glycoprotein activities > arabinogalactan-protein activities > arabinogalactan protein glycosylation > hydroxyproline-O-galactosyltransferase (HPGT)
Identifier: 21.4.1.1.5.2
Parent bin: Cell wall organisation > cell wall proteins > hydroxyproline-rich glycoprotein activities > arabinogalactan-protein activities > arabinogalactan protein glycosylation
